# Base excision repair - Xanthomonas albilineans
KEGG pathway xal03410
Organism: Xanthomonas albilineans (Prokaryotes > Bacteria > other Gammaproteobacteria > Xanthomonas)
Projected from a reference pathway through KEGG orthologs, so not all of it need apply to this organism.
Class: Genetic Information Processing > Replication and repair

Base excision repair (BER) is the predominant DNA damage repair pathway for the processing of small base lesions, derived from oxidation and alkylation damages. BER is normally defined as DNA repair initiated by lesion-specific DNA glycosylases and completed by either of the two sub-pathways: short-patch BER where only one nucleotide is replaced and long-patch BER where 2-13 nucleotides are replaced. Each sub-pathway of BER relies on the formation of protein complexes that assemble at the site of the DNA lesion and facilitate repair in a coordinated fashion. This process of complex formation appears to provide an increase in specificity and efficiency to the BER pathway, thereby facilitating the maintenance of genome integrity by preventing the accumulation of highly toxic repair intermediates.

## Genes
nth (XALC_1987): probable endonuclease III protein [K10773; EC 3.2.2.-, 4.2.99.18]
Ung (XALC_2876): putative uracil-dna glycosylase protein [K03648; EC 3.2.2.27]
mutY (XALC_2077): probable a/g-specific adenine glycosylase protein [K03575; EC 3.2.2.31]
mutM (XALC_3160): probable formamidopyrimidine-dna glycosylase protein [K10563; EC 3.2.2.23, 4.2.99.18]
XALC_2158: putative methyladenine glycosylase protein [K01246; EC 3.2.2.20]
XALC_2917: hypothetical protein [K03649; EC 3.2.2.28]
XALC_0099: probable exodeoxyribonuclease III protein [K01142; EC 3.1.11.2]
XALC_0378: probable exodeoxyribonuclease III protein [K01142; EC 3.1.11.2]
polA (XALC_0119): probable dna polymeraseIprotein [K02335; EC 2.7.7.7]
recJ (XALC_1342): probable single-stranded-dna-specific exonuclease protein [K07462; EC 3.1.-.-]
ligA (XALC_1729): putative nad-dependent_dna_ligase protein [K01972; EC 6.5.1.2]
